# Lipid metabolism > fatty acid biosynthesis > mitochondrial fatty acid synthase (mtFAS) system > hydroxyacyl-ACP dehydratase (mtHD)

Organism: Gossypium hirsutum
Source: MapMan bin assignment (PLAZA 5.0)

Genes assigned to this bin (2):
- Gohir.A07G116300
- Gohir.D07G120700

Identifier: 5.1.5.6
Parent bin: Lipid metabolism > fatty acid biosynthesis > mitochondrial fatty acid synthase (mtFAS) system
